One subsystem of EMBL GEMs Echinicola pacifica DSM 19836, a genome-scale metabolic model of Echinicola pacifica DSM 19836: 66 reactions and 2 genes.
The model file names no subsystems; reactions are grouped by the subsystem or pathway that their identifiers have in BiGG, VMH, KEGG or MetaCyc, so a group may be only a fragment of its pathway.

reaction | equation | compartment | EC | gene rule | PMID
3 hydroxyphenylacetic acid transport via diffusion extracellular to periplasm | 3 Hydroxyphenylacetic acid [extracellular space] <-> 3 Hydroxyphenylacetic acid [periplasm] | several | - | WP_018472523.1 | -
4-hydroxy-benzyl alcohol transport via diffusion (extracellular to periplasm) | 4-Hydroxy-benzyl alcohol [extracellular space] <-> 4-Hydroxy-benzyl alcohol [periplasm] | several | - | WP_018476093.1 | -
5-Dehydro-D-gluconate transport via diffusion (extracellular to periplasm) | 5-Dehydro-D-gluconate [extracellular space] <-> 5-Dehydro-D-gluconate [periplasm] | several | - | - | -
Acetate transport via diffusion (extracellular to periplasm) | Acetate [extracellular space] <-> Acetate [periplasm] | several | - | WP_018476093.1 | -
Arsenite transport via diffusion (extracellular to periplasm) | Arsenite [extracellular space] <-> Arsenite [periplasm] | several | - | - | -
L-aspartate transport via diffusion (extracellular to periplasm) | L-Aspartate [extracellular space] <-> L-Aspartate [periplasm] | several | - | - | -
Butyrate transport via diffusion (extracellular to periplasm) | Butyrate (n-C4:0) [extracellular space] <-> Butyrate (n-C4:0) [periplasm] | several | - | WP_018476093.1 | -
Calcium (Ca+2) transport via diffusion (extracellular to periplasm) | Calcium [extracellular space] <-> Calcium [periplasm] | several | 3.6.3.8 | WP_018476093.1 | -
Cadmium (Cd+2) transport via diffusion (extracellular to periplasm) | Cadmium [extracellular space] <-> Cadmium [periplasm] | several | - | WP_018476093.1 | -
Choline transport via diffusion (extracellular to periplasm) | Choline [extracellular space] <-> Choline [periplasm] | several | - | - | -
Cellobiose transport transport via diffusion extracellular to periplasm | Cellobiose [extracellular space] <-> Cellobiose [periplasm] | several | - | WP_018472523.1 | -
Cellobiose transport via permease | Cellobiose [periplasm] -> Cellobiose [cytosol] | several | - | - | -
Chloride (Cl-1) transport via diffusion (extracellular to periplasm) | Chloride [extracellular space] <-> Chloride [periplasm] | several | - | WP_018476093.1 | -
CO2 transport via diffusion (extracellular to periplasm) | CO2 [extracellular space] <-> CO2 [periplasm] | several | - | WP_018476093.1 | -
Cobalt (Co+2) transport via diffusion (extracellular to periplasm) | Co2+ [extracellular space] <-> Co2+ [periplasm] | several | - | WP_018476093.1 | -
Copper (Cu+2) transport via diffusion (extracellular to periplasm) | Cu2+ [extracellular space] <-> Cu2+ [periplasm] | several | - | WP_018476093.1 | -
Copper (Cu+1) transport via diffusion (extracellular to periplasm) | Cu+ [extracellular space] <-> Cu+ [periplasm] | several | - | WP_018476093.1 | -
D-Alanine transport via diffusion (extracellular to periplasm) | D-Alanine [extracellular space] <-> D-Alanine [periplasm] | several | - | - | -
D-arabinose transport via diffusion (extracellular to periplasm) | D Arabinose [extracellular space] <-> D Arabinose [periplasm] | several | - | WP_018472523.1 | -
Decanoate transport via diffusion (extracellular to periplasm) | Decanoate (n-C10:0) [extracellular space] <-> Decanoate (n-C10:0) [periplasm] | several | - | - | -
Ethanol transport via diffusion (extracellular to periplasm) | Ethanol [extracellular space] <-> Ethanol [periplasm] | several | - | WP_018476093.1 | -
Iron (II) transport via diffusion (extracellular to periplasm) | Fe2+ [extracellular space] <-> Fe2+ [periplasm] | several | - | WP_018476093.1 | -
Iron (III) transport via diffusion (extracellular to periplasm) | Fe3+ [extracellular space] <-> Fe3+ [periplasm] | several | - | WP_018476093.1 | -
Formate transport via diffusion (extracellular to periplasm) | Formate [extracellular space] <-> Formate [periplasm] | several | - | WP_018476093.1 | -
L-fucose transport via diffusion (extracellular to periplasm) | L-Fucose [extracellular space] <-> L-Fucose [periplasm] | several | - | - | -
Glycero-3-phosphoethanolamine transport via diffusion (extracellular to periplasm) | Sn-Glycero-3-phosphoethanolamine [extracellular space] <-> Sn-Glycero-3-phosphoethanolamine [periplasm] | several | - | - | -
Beta D-galactose transport via diffusion (extracellular to periplasm) | Beta D-Galactose [extracellular space] <-> Beta D-Galactose [periplasm] | several | - | - | -
D-galactose transport via diffusion (extracellular to periplasm) | D-Galactose [extracellular space] <-> D-Galactose [periplasm] | several | - | - | -
D-galacturonate transport via diffusion (extracellular to periplasm) | D-Galacturonate [extracellular space] <-> D-Galacturonate [periplasm] | several | - | WP_018476093.1 | -
Glucose transport via diffusion (extracellular to periplasm) | D-Glucose [extracellular space] <-> D-Glucose [periplasm] | several | - | - | -
D-glucuronat transport via diffusion (extracellular to periplasm) | D-Glucuronate [extracellular space] <-> D-Glucuronate [periplasm] | several | - | WP_018476093.1 | -
Glycerol transport via diffusion (extracellular to periplasm) | Glycerol [extracellular space] <-> Glycerol [periplasm] | several | - | WP_018476093.1 | -
Glutathione transport via diffusion (extracellular to periplasm) | Reduced glutathione [extracellular space] <-> Reduced glutathione [periplasm] | several | - | - | -
H2O transport via diffusion (extracellular to periplasm) | H2O [extracellular space] <-> H2O [periplasm] | several | - | WP_018476093.1 (can also be spontaneous) | -
Hydrogen transport via diffusion (extracellular to periplasm) | H2 [extracellular space] <-> H2 [periplasm] | several | - | WP_018476093.1 | -
Proton transport via diffusion (extracellular to periplasm) | H+ [extracellular space] <-> H+ [periplasm] | several | - | WP_018476093.1 | -
Hexanoate transport via diffusion (extracellular to periplasm) | Hexanoate (n-C6:0) [extracellular space] <-> Hexanoate (n-C6:0) [periplasm] | several | - | - | -
Hypoxanthine transport via diffusion (extracellular to periplasm) | Hypoxanthine [extracellular space] <-> Hypoxanthine [periplasm] | several | - | WP_018476093.1 | -
L-idonate transport via diffusion (extracellular to periplasm) | L-Idonate [extracellular space] <-> L-Idonate [periplasm] | several | - | - | -
L-isoleucine transport via diffusion (extracellular to periplasm) | L-Isoleucine [extracellular space] <-> L-Isoleucine [periplasm] | several | - | WP_018476093.1 | -
Inositol transport via diffusion (extracellular to periplasm) | Myo-Inositol [extracellular space] <-> Myo-Inositol [periplasm] | several | - | - | -
Potassium transport via diffusion (extracellular to periplasm) | Potassium [extracellular space] <-> Potassium [periplasm] | several | - | WP_018476093.1 | -
Lactose transport via diffusion (extracellular to periplasm) | Lactose [extracellular space] <-> Lactose [periplasm] | several | - | - | -
L-leucine transport via diffusion (extracellular to periplasm) | L-Leucine [extracellular space] <-> L-Leucine [periplasm] | several | - | WP_018476093.1 | -
L-Lyxose transport via diffusion (extracellular to periplasm) | L-Lyxose [extracellular space] <-> L-Lyxose [periplasm] | several | - | - | -
Melibiose transport via diffusion (extracellular to periplasm) | Melibiose [extracellular space] <-> Melibiose [periplasm] | several | - | - | -
Methanol transport via diffusion (extracellular to periplasm) | Methanol [extracellular space] <-> Methanol [periplasm] | several | - | WP_018476093.1 | -
Magnesium (Mg+2) transport via diffusion (extracellular to periplasm) | Magnesium [extracellular space] <-> Magnesium [periplasm] | several | - | WP_018476093.1 | -
Manganese (Mn+2) transport via diffusion (extracellular to periplasm) | Mn2+ [extracellular space] <-> Mn2+ [periplasm] | several | - | WP_018476093.1 | -
Sodium transport via diffusion (extracellular to periplasm) | Sodium [extracellular space] <-> Sodium [periplasm] | several | - | WP_018476093.1 | -
Ammonia transport via diffusion (extracellular to periplasm) | Ammonium [extracellular space] <-> Ammonium [periplasm] | several | - | WP_018476093.1 (can also be spontaneous) | -
Nickel transport via diffusion (extracellular to periplasm) | Nickel [extracellular space] <-> Nickel [periplasm] | several | - | WP_018476093.1 | -
Nitrite transport via diffusion (extracellular to periplasm) | Nitrite [extracellular space] <-> Nitrite [periplasm] | several | - | WP_018476093.1 | -
Nitrate transport via diffusion (extracellular to periplasm) | Nitrate [extracellular space] <-> Nitrate [periplasm] | several | - | WP_018476093.1 | -
Octanoate transport via diffusion (extracellular to periplasm) | Octanoate (n-C8:0) [extracellular space] <-> Octanoate (n-C8:0) [periplasm] | several | - | - | -
Phosphate transport via diffusion (extracellular to periplasm) | Phosphate [extracellular space] <-> Phosphate [periplasm] | several | - | WP_018476093.1 | -
Propanal transport via diffusion (extracellular to periplasm) | Propanal [extracellular space] <-> Propanal [periplasm] | several | - | - | -
Propionate transport via diffusion | Propionate (n-C3:0) [extracellular space] <-> Propionate (n-C3:0) [periplasm] | several | - | WP_018476093.1 | -
L-proline transport via diffusion (extracellular to periplasm) | L-Proline [extracellular space] <-> L-Proline [periplasm] | several | - | - | -
Pyruvate transport via diffusion (extracellular to periplasm) | Pyruvate [extracellular space] <-> Pyruvate [periplasm] | several | - | WP_018476093.1 | -
Raffinose transport transport via diffusion extracellular to periplasm | Raffinose [extracellular space] <-> Raffinose [periplasm] | several | - | WP_018472523.1 | -
Sulfate transport via diffusion (extracellular to periplasm) | Sulfate [extracellular space] <-> Sulfate [periplasm] | several | - | WP_018476093.1 | -
Taurine transport via diffusion (extracellular to periplasm) | Taurine [extracellular space] <-> Taurine [periplasm] | several | - | WP_018476093.1 | -
L-valine transport via diffusion (extracellular to periplasm) | L-Valine [extracellular space] <-> L-Valine [periplasm] | several | - | WP_018476093.1 | -
D-xylose transport via diffusion (extracellular to periplasm) | D-Xylose [extracellular space] <-> D-Xylose [periplasm] | several | - | - | -
Zinc (Zn+2) transport via diffusion (extracellular to periplasm) | Zinc [extracellular space] <-> Zinc [periplasm] | several | - | WP_018476093.1 | -

Subsystem: Transport, Outer Membrane Porin